L-citrulline biosynthesis

Organism: Zea mays Ky21
Source: MaizeGDB_E2P2_Ky21 E2P2 pathway table (computationally predicted pathway/genome database)

Identifier: CITRULBIO-PWY
Pathway class: L-citrulline Biosynthesis
Linked pathways: L-proline -> L-proline biosynthesis I; L-glutamine -> L-glutamine biosynthesis I
Evidence in the reference record: computational

Summary (from the reference record of this pathway):
General Information: L-citrulline is a non-standard amino acid that is not normally incorporated into proteins during protein synthesis. The name citrulline was coined in 1930 from Citrullus lanatus var lanatus, the Latin name of the watermelon, from which it was first isolated. Citrulline might be an import metabolite involved in the shuttling of nitrogen between the mitochondrion and chloroplast. The existence of an ornithine-citrulline shuttle has been speculated. This shuttle would allow the safe transport of the toxic metabolite ammonia in the form of amino acids. The ornithine-citrulline shuttle also provides a means for the transport of carbon dioxide from mitochondria to plastids [PMID 16143558]. L-ornithine is an important precursor in the biosynthesis of polyamines. Note on the pathway's relevance in Arabidopsis: To the best of our knowledge, the pathway presented here has not been confirmed although all the steps of which it is composed have enzymes associated to them (experimentally demonstrated or not). For this reason, we have kept this pathway in the database until further evidence proves or disprove its existence. In plants, the conversion of L-glutamate to L-glutamate-5-semialdehyde is catalyzed by a bifunctional enzyme, δ1-pyrroline-5-carboxylate synthetase, that has both γ-glutamyl kinase and γ-glutamyl phosphate reductase activities [PMID 9223347].

Steps:
1. L-glutamine + H2O => L-glutamate + ammonia + H+ (EC 3.5.1.38, 3.5.1.2; GLUTAMIN-RXN)
   no enzyme is linked to this step in the database
2. L-glutamate + ATP => γ-L-glutamyl 5-phosphate + ADP (EC 2.7.2.11; GLUTKIN-RXN)
   enzyme: glutamate 5-kinase, encoded by Zm00031ab142800, Zm00031ab190880, Zm00031ab300790, Zm00031ab361540, Zm00031ab382220
3. γ-L-glutamyl 5-phosphate + NADPH + H+ => L-glutamate 5-semialdehyde + phosphate + NADP+ (EC 1.2.1.41; GLUTSEMIALDEHYDROG-RXN)
   enzyme: glutamate-5-semialdehyde dehydrogenase, encoded by Zm00031ab142800, Zm00031ab190880, Zm00031ab300790, Zm00031ab361540, Zm00031ab382220
4. an electron-transfer quinone + L-proline [in] => an electron-transfer quinol + H+ [in] + (S)-1-pyrroline-5-carboxylate [in] (EC 1.5.5.2; RXN-14903; location: inner membrane (sensu Gram-negative Bacteria))
   enzyme: proline dehydrogenase, encoded by Zm00031ab023570, Zm00031ab119470, Zm00031ab407210
5. H+ + H2O + (S)-1-pyrroline-5-carboxylate <=> L-glutamate 5-semialdehyde (SPONTPRO-RXN; spontaneous)
6. L-glutamate + L-glutamate 5-semialdehyde => L-ornithine + 2-oxoglutarate (EC 2.6.1.13; ORNITHINE-GLU-AMINOTRANSFERASE-RXN)
   enzyme: ornithine aminotransferase, encoded by Zm00031ab052560, Zm00031ab391340
   follows step 3
7. H2O + L-arginine => urea + L-ornithine (EC 3.5.3.1; ARGINASE-RXN)
   enzyme: arginase, encoded by Zm00031ab436330
8. L-ornithine + carbamoyl phosphate <=> H+ + L-citrulline + phosphate (EC 2.1.3.3; ORNCARBAMTRANSFER-RXN)
   enzyme: ornithine carbamoyltransferase, encoded by Zm00031ab195630, Zm00031ab262700, Zm00031ab283690, Zm00031ab374670, Zm00031ab419840
   follows step 6

Genes (16): Zm00031ab142800, Zm00031ab190880, Zm00031ab300790, Zm00031ab361540, Zm00031ab382220, Zm00031ab023570, Zm00031ab119470, Zm00031ab407210, Zm00031ab052560, Zm00031ab391340, Zm00031ab436330, Zm00031ab195630, Zm00031ab262700, Zm00031ab283690, Zm00031ab374670, Zm00031ab419840
